Organism: Micromonas commoda
Source: MapMan bin assignment (PLAZA 5.0)

Genes assigned to this bin (4):
MCO11G727 MCO10G195 MCO14G321 MCO15G301

MapMan bin: RNA biosynthesis > transcriptional regulation > transcriptional co-regulator (Pirin)
Identifier: 15.5.54
Parent bin: RNA biosynthesis > transcriptional regulation
